A KEGG organism pathway
Organism: Ligilactobacillus animalis (Prokaryotes > Bacteria > Bacilli > Ligilactobacillus)
Derived from the reference map by orthology, which does not show that the pathway is active here.
Only part of this genome's gene assignments is listed here.

Genes:
  xth (FAX13_02590): exodeoxyribonuclease III [K01142; EC 3.1.11.2]
  ligA (FAX13_07445): DNA ligase (NAD+) [K01972; EC 6.5.1.2]
  polA (FAX13_06370): DNA polymerase I [K02335; EC 2.7.7.7]
  recJ (FAX13_04345): single-stranded-DNA-specific exonuclease [K07462; EC 3.1.-.-]
  mutM (FAX13_06365): formamidopyrimidine-DNA glycosylase [K10563; EC 3.2.2.23, 4.2.99.18]
  nth (FAX13_05275): endonuclease III [K10773; EC 3.2.2.-, 4.2.99.18]

Name of this pathway: Base excision repair - Ligilactobacillus animalis
KEGG pathway lani03410
Class: Genetic Information Processing > Replication and repair
